Purine nucleoside salvage in Nocardia yunnanensis

Class: Purine metabolism. Proteins placed by automatic annotation (unreviewed entries).

Member: purine-nucleoside phosphorylase (EC 2.4.2.1). Genes: D7D52_15570 (A0A386ZPF7)
  a purine 2'-deoxy-D-ribonucleoside + phosphate = a purine nucleobase + 2-deoxy-alpha-D-ribose 1-phosphate [RHEA:36431]
